A KEGG organism pathway
Organism: Staphylococcus pettenkoferi (Prokaryotes > Bacteria > Bacilli > Staphylococcus)
Derived from the reference map by orthology, which does not show that the pathway is active here.

[Reaction sequence 1 (genes listed for only part of it)]
1) L-Aspartate => 4-Phospho-L-aspartate. ATP + L-Aspartate <=> ADP + 4-Phospho-L-aspartate (R00480, EC 2.7.2.4). Catalysed by aspartate kinase: CEP67_01275.
2) 4-Phospho-L-aspartate => L-Aspartate 4-semialdehyde. L-Aspartate 4-semialdehyde + Orthophosphate + NADP+ <=> 4-Phospho-L-aspartate + NADPH + H+ (R02291, EC 1.2.1.11). Catalysed by aspartate-semialdehyde dehydrogenase: CEP67_01560.
3) L-Aspartate 4-semialdehyde => (2S,4S)-4-Hydroxy-2,3,4,5-tetrahydrodipicolinate. L-Aspartate 4-semialdehyde + Pyruvate <=> (2S,4S)-4-Hydroxy-2,3,4,5-tetrahydrodipicolinate + H2O (R10147, EC 4.3.3.7). Catalysed by 4-hydroxy-tetrahydrodipicolinate synthase: CEP67_01565.
4) (2S,4S)-4-Hydroxy-2,3,4,5-tetrahydrodipicolinate => 2,3,4,5-Tetrahydrodipicolinate. 2,3,4,5-Tetrahydrodipicolinate + NAD+ + H2O <=> (2S,4S)-4-Hydroxy-2,3,4,5-tetrahydrodipicolinate + NADH + H+ (R04198, EC 1.17.1.8). Catalysed by 4-hydroxy-tetrahydrodipicolinate reductase: CEP67_01570. Alternatively: 2,3,4,5-Tetrahydrodipicolinate + NADP+ + H2O <=> (2S,4S)-4-Hydroxy-2,3,4,5-tetrahydrodipicolinate + NADPH + H+ (R04199, EC 1.17.1.8). Catalysed by 4-hydroxy-tetrahydrodipicolinate reductase: CEP67_01570.
5) 2,3,4,5-Tetrahydrodipicolinate => N-Acetyl-L-2-amino-6-oxopimelate. 2,3,4,5-Tetrahydrodipicolinate + Acetyl-CoA + H2O <=> N-Acetyl-L-2-amino-6-oxopimelate + CoA (R04364, EC 2.3.1.89). Catalysed by tetrahydrodipicolinate N-acetyltransferase: dapD (CEP67_01575).
6) N-Acetyl-L-2-amino-6-oxopimelate => N6-Acetyl-LL-2,6-diaminoheptanedioate. N6-Acetyl-LL-2,6-diaminoheptanedioate + 2-Oxoglutarate <=> N-Acetyl-L-2-amino-6-oxopimelate + L-Glutamate (R04467, EC 2.6.1.-). Catalysed by aminotransferase: CEP67_00060.
7) N6-Acetyl-LL-2,6-diaminoheptanedioate <=> LL-2,6-Diaminoheptanedioate. Reaction R02733. No gene is listed for this step.
8) LL-2,6-Diaminoheptanedioate <=> meso-2,6-Diaminoheptanedioate. Reaction R02735. No gene is listed for this step.
9) meso-2,6-Diaminoheptanedioate => L-Lysine. meso-2,6-Diaminoheptanedioate <=> L-Lysine + CO2 (R00451, EC 4.1.1.20). Catalysed by diaminopimelate decarboxylase: lysA (CEP67_01590).

[Further reactions]
- N-Succinyl-LL-2,6-diaminoheptanedioate => LL-2,6-Diaminoheptanedioate. N-Succinyl-LL-2,6-diaminoheptanedioate + H2O <=> Succinate + LL-2,6-Diaminoheptanedioate (R02734, EC 3.5.1.18). Catalysed by succinyl-diaminopimelate desuccinylase: CEP67_03195, CEP67_06445, CEP67_06540, CEP67_07090.
- UDP-N-acetylmuramoyl-L-alanyl-gamma-D-glutamyl-meso-2,6-diaminopimelate => UDP-N-acetylmuramoyl-L-alanyl-D-glutamyl-6-carboxy-L-lysyl-D-alanyl-D-alanine. ATP + UDP-N-acetylmuramoyl-L-alanyl-gamma-D-glutamyl-meso-2,6-diaminopimelate + D-Alanyl-D-alanine <=> ADP + Orthophosphate + UDP-N-acetylmuramoyl-L-alanyl-D-glutamyl-6-carboxy-L-lysyl-D-alanyl-D-alanine (R04617, EC 6.3.2.10). Catalysed by UDP-N-acetylmuramoyl-tripeptide--D-alanyl-D-alanine ligase: CEP67_04395.
- L-Homoserine <=> L-Aspartate 4-semialdehyde. L-Homoserine + NAD+ <=> L-Aspartate 4-semialdehyde + NADH + H+ (R01773, EC 1.1.1.3). Catalysed by homoserine dehydrogenase: CEP67_01280.
- L-Homoserine <=> L-Aspartate 4-semialdehyde. L-Homoserine + NADP+ <=> L-Aspartate 4-semialdehyde + NADPH + H+ (R01775, EC 1.1.1.3). Catalysed by homoserine dehydrogenase: CEP67_01280.

This pathway is Lysine biosynthesis - Staphylococcus pettenkoferi.
KEGG pathway spet00300
Class: Metabolism > Amino acid metabolism
